Apoptosis - Hirundo rustica (Barn swallow)
KEGG pathway hrt04210
Organism: Hirundo rustica (Barn swallow) (Eukaryotes > Animals > Birds > Passeriformes)
Genes are placed on KEGG's reference pathway by orthology. The organism may not use every step.
Class: Cellular Processes > Cell growth and death

Interactions and regulation (reference wiring, genes placed by orthology)
Key: -> activation, -| inhibition, => induced expression, =| repressed expression, --- binding, -+- dissociation, ..> indirect effect, -/- lost interaction, ... state change.
TNFSF10 -> 120764013 [TNFRSF10A_B]
120764013 [TNFRSF10A_B] -> FADD
FADD -> 120754974 [CASP10]
120754974 [CASP10] -> BID
FASLG -> FAS
FAS -> FADD
CFLAR -| 120754974 [CASP10]
the complex of TRAF2 + ERN2/ERN1 -> MAP3K5
MAP3K5 -> MAPK10/MAPK8/MAPK9 (phosphorylation)
MAPK10/MAPK8/MAPK9 -| BCL2L1; BCL2 (phosphorylation)
MAPK10/MAPK8/MAPK9 -> BID
MAPK10/MAPK8/MAPK9 -> 120756728 [JUN]/120756742 [JUN]; FOS (phosphorylation)
BCL2 -| BAK1
BCL2L1 -| BAK1
FOS => FAS; FASLG; BCL2L11
120756728 [JUN]/120756742 [JUN] => FAS; FASLG; BCL2L11
EIF2AK3 phosphorylates EIF2S1
EIF2S1 -> ATF4
ATF4 => DDIT3
DDIT3 -| BCL2L1; BCL2 (indirect effect)
Calcium cation -> CAPN1/CAPN11/CAPN2
120763620 [GZMB] -| TUBAL3 group (TUBAL3, TUBA8, TUBA1A, 120754853 [TUBA], 120754957 [TUBA], 120757006 [TUBA], 120762739 [TUBA], 120764463 [TUBA], 120764465 [TUBA]); MCL1; LMNA group (LMNA, LMNB2, LMNB1, 120758943 [LMNB]); PARP1/PARP3; DFFA
120763620 [GZMB] -> CASP3; CASP7; BID
CASP7 -| PARP1/PARP3; ACTB/ACTG1/120758534 [ACTB_G1]
CASP3 -| SPTAN1; PARP1/PARP3; DFFA; ACTB/ACTG1/120758534 [ACTB_G1]
120749593 [TNFRSF1A] -> the complex of FADD + TRADD; the complex of TRAF2 + RIPK1 + TRADD
the complex of FADD + TRADD -> 120754974 [CASP10]
TRAF2 -> DAB2IP; MAP3K14
DAB2IP -> MAP3K5
MAP3K14 -> CHUK/IKBKB (phosphorylation)
CHUK/IKBKB phosphorylates NFKBIA
NFKBIA -+- NFKB1/RELA
NFKB1/RELA => PTPN13; CFLAR; XIAP group (XIAP, BIRC5, 120748498 [BIRC2_3], 120755093 [BIRC5]); GADD45A/GADD45B/GADD45G; TRAF1/TRAF2; BCL2L1; BCL2A1
the complex of CASP2 + PIDD1 -> BID
CTSB group (CTSB, CTSC, CTSD, CTSH, CTSK, CTSL, CTSS, CTSZ) -| BCL2L1; BCL2; XIAP group
CTSB group -> BID
XIAP group -| CASP9; CASP3; CASP7
CASP9 -| PARP1/PARP3
CASP9 -> CASP6; CASP3; CASP7
CASP6 -| LMNA group; ACTB/ACTG1/120758534 [ACTB_G1]
MCL1 -| BCL2L11
BCL2L11 -| BCL2L1; BCL2
DIABLO -| XIAP group
SEPTIN4 -| XIAP group
HTRA2 -| XIAP group
PMAIP1 -| BCL2; BCL2L1
120753460 [CYC] -> CASP9
120753460 [CYC] --- APAF1
APAF1 -> CASP9
CSF2RB -> HRAS/KRAS/NRAS
CSF2RB -> PIK3CA group (PIK3CA, PIK3CB, PIK3CD, PIK3R3, PIK3R2, PIK3R1) (indirect effect)
PIK3CA group -> Phosphatidylinositol-3,4,5-trisphosphate
Phosphatidylinositol-3,4,5-trisphosphate -> PDPK1
PDPK1 -> AKT3/AKT1/120748068 [AKT] (phosphorylation)
AKT3/AKT1/120748068 [AKT] -> CHUK/IKBKB (phosphorylation)
HRAS/KRAS/NRAS -> RAF1
RAF1 -> MAP2K1/MAP2K2 (phosphorylation)
MAP2K1/MAP2K2 -> MAPK1 (phosphorylation)
MAPK1 => BCL2 (indirect effect)

Genes
PIK3CA (120756929): phosphatidylinositol 4,5-bisphosphate 3-kinase catalytic subunit alpha isoform [K00922; EC 2.7.1.153]
PIK3CB (120757477): phosphatidylinositol 4,5-bisphosphate 3-kinase catalytic subunit beta isoform [K00922; EC 2.7.1.153]
PIK3CD (120762378): LOW QUALITY PROTEIN: phosphatidylinositol 4,5-bisphosphate 3-kinase catalytic subunit delta isoform [K00922; EC 2.7.1.153]
ENDOG (120761576): endonuclease G, mitochondrial [K01173]
CTSC (120749327): cathepsin C [K01275; EC 3.4.14.1]
120763620: granzyme B [K01353; EC 3.4.21.79]
CTSB (120750093): cathepsin B [K01363; EC 3.4.22.1]
CTSL (120765311): procathepsin L [K01365; EC 3.4.22.15]
CTSH (120758984): cathepsin H [K01366; EC 3.4.22.16]
CAPN1 (120747629): calpain-1 [K01367; EC 3.4.22.52]
CAPN11 (120750165): calpain-1 [K01367; EC 3.4.22.52]
CTSS (120764228): cathepsin S [K01368; EC 3.4.22.27]
CTSK (120764214): cathepsin K [K01371; EC 3.4.22.38]
CTSD (120754026): cathepsin D [K01379; EC 3.4.23.5]
APAF1 (120751426): apoptotic protease-activating factor [K02084]
BCL2 (120757785): apoptosis regulator Bcl-2 isoform X1 [K02161]
BCL2A1 (120758912): hematopoietic Bcl-2-related protein A1 [K02162]
CASP2 (120749592): caspase 2 [K02186; EC 3.4.22.55]
CASP3 (120753533): caspase 3 [K02187; EC 3.4.22.56]
DFFA (120762301): DNA fragmentation factor, 45 kD, alpha subunit [K02310]
DFFB (120762214): DNA fragmentation factor, 40 kD, beta subunit [K02311; EC 3.-.-.-]
FADD (120754742): FAS-associated death domain protein [K02373]
PTPN13 (120752582): tyrosine-protein phosphatase non-receptor type 13 [K02374]
MCL1 (120764351): myeloid leukemia cell differntiation protein MCL-1 [K02539]
NFKB1 (120752794): nuclear factor NF-kappa-B p105 subunit [K02580]
NGF (120762826): nerve growth factor, beta [K02582]
PIK3R3 (120756367): phosphatidylinositol 3-kinase regulatory subunit gamma isoform X1 [K02649]
PIK3R2 (120763569): phosphatidylinositol 3-kinase regulatory subunit beta [K02649]
PIK3R1 (120765192): phosphatidylinositol 3-kinase regulatory subunit alpha isoform X1 [K02649]
HRAS (120753590): GTPase HRas [K02833]
RIPK1 (120763173): receptor-interacting serine/threonine-protein kinase 1 [K02861; EC 2.7.11.1]
120749593: tumor necrosis factor receptor superfamily member 1A [K03158]
TRADD (120757689): tumor necrosis factor receptor type 1-associated DEATH domain protein [K03171]
TRAF1 (120761904): TNF receptor-associated factor 1 [K03172]
TRAF2 (120761764): TNF receptor-associated factor 2 isoform X2 [K03173; EC 2.3.2.27]
EIF2S1 (120754402): eukaryotic translation initiation factor 2 subunit 1 [K03237]
CAPN2 (120750694): calpain-2 [K03853; EC 3.4.22.53]
RAF1 (120758250): RAF proto-oncogene serine/threonine-protein kinase isoform X1 [K04366; EC 2.7.11.1]
MAP2K1 (120758598): dual specificity mitogen-activated protein kinase kinase 1 [K04368; EC 2.7.12.2]
MAP2K2 (120763546): dual specificity mitogen-activated protein kinase kinase 2 [K04369; EC 2.7.12.2]
MAPK1 (120760754): mitogen-activated protein kinase 1 [K04371; EC 2.7.11.24]
ATF4 (120751563): cyclic AMP-dependent transcription factor ATF-4 [K04374]
FOS (120754638): protein c-Fos [K04379]
FASLG (120756701): tumor necrosis factor ligand superfamily member 6 [K04389]
FAS (120755819): tumor necrosis factor receptor superfamily member 6 [K04390]
CASP6 (120752914): caspase 6 [K04396; EC 3.4.22.59]
CASP7 (120755736): caspase 7 [K04397; EC 3.4.22.60]
CASP9 (120762331): caspase 9 [K04399; EC 3.4.22.62]
120754974: caspase 10 [K04400; EC 3.4.22.63]
GADD45A (120756509): growth arrest and DNA-damage-inducible protein [K04402]
GADD45B (120763336): growth arrest and DNA-damage-inducible protein [K04402]
GADD45G (120765366): growth arrest and DNA-damage-inducible protein [K04402]
MAP3K5 (120750435): mitogen-activated protein kinase kinase kinase 5 [K04426; EC 2.7.11.25]
MAPK10 (120752924): mitogen-activated protein kinase 10 isoform X1 [K04440; EC 2.7.11.24]
MAPK8 (120755638): mitogen-activated protein kinase 8 isoform X1 [K04440; EC 2.7.11.24]
MAPK9 (120759043): mitogen-activated protein kinase 9 isoform X1 [K04440; EC 2.7.11.24]
120756728: transcription factor Jun [K04448]
120756742: transcription factor Jun [K04448]
DDIT3 (120747877): DNA damage-inducible transcript 3 [K04452]
120748068: RAC-beta serine/threonine-protein kinase [K04456; EC 2.7.11.1]
AKT3 (120749824): RAC-gamma serine/threonine-protein kinase [K04456; EC 2.7.11.1]
AKT1 (120754015): RAC-alpha serine/threonine-protein kinase isoform X1 [K04456; EC 2.7.11.1]
MAP3K14 (120763856): mitogen-activated protein kinase kinase kinase 14 isoform X1 [K04466; EC 2.7.11.25]
CHUK (120755651): inhibitor of nuclear factor kappa-B kinase subunit alpha [K04467; EC 2.7.11.10]
BCL2L1 (120760231): bcl-2-like protein 1 [K04570]
TNFSF10 (120757292): tumor necrosis factor ligand superfamily member 10 [K04721]
120764013: tumor necrosis factor receptor superfamily member 10A-like isoform X1 [K04722]
CFLAR (120754972): CASP8 and FADD-like apoptosis regulator [K04724]
XIAP (120761969): E3 ubiquitin-protein ligase XIAP [K04725; EC 2.3.2.27]
BID (120752449): BH3 interacting domain death agonist [K04726]
AIFM1 (120761971): apoptosis-inducing factor 1 [K04727; EC 1.-.-.-]
ATM (120765545): serine-protein kinase ATM isoform X1 [K04728; EC 2.7.11.1]
NFKBIA (120754750): NF-kappa-B inhibitor alpha [K04734]
RELA (120747638): transcription factor p65 [K04735]
CSF2RB (120752374): cytokine receptor common subunit beta isoform X1 [K04738]
ITPR1 (120758348): inositol 1,4,5-trisphosphate receptor type 1 [K04958]
ITPR2 (120751508): inositol 1,4,5-triphosphate receptor type 2 [K04959]
ITPR3 (120762731): inositol 1,4,5-triphosphate receptor type 3 [K04960]
120758534: actin, cytoplasmic type 5 [K05692]
ACTB (120759701): actin, cytoplasmic 1 [K05692]
ACTG1 (120760819): actin, cytoplasmic 2 [K05692]
SPTAN1 (120761915): spectrin alpha chain, non-erythrocytic 1 isoform X1 [K06114]
PDPK1 (120759544): 3-phosphoinositide-dependent protein kinase 1 isoform X1 [K06276; EC 2.7.11.1]
IKBKB (120764068): inhibitor of nuclear factor kappa-B kinase subunit beta [K07209; EC 2.7.11.10]
TUBAL3 (120751692): tubulin alpha chain-like 3 [K07374]
TUBA8 (120752423): tubulin alpha-8 chain isoform X1 [K07374]
120754853: tubulin alpha-4A chain-like [K07374]
120754957: tubulin alpha-5 chain [K07374]
120757006: tubulin alpha-3 chain-like isoform X1 [K07374]
120762739: tubulin alpha-8 chain [K07374]
120764463: tubulin alpha-1B chain [K07374]
TUBA1A (120764464): tubulin alpha-1A chain [K07374]
120764465: tubulin alpha-1C chain [K07374]
120758943: lamin B [K07611]
LMNB2 (120763281): lamin-B2 [K07611]
LMNB1 (120765061): lamin-B1 [K07611]
KRAS (120751789): GTPase KRas [K07827]
NRAS (120762833): GTPase NRas [K07828]
CTSZ (120760023): cathepsin X [K08568; EC 3.4.18.1]
HTRA2 (120753458): HtrA serine peptidase 2 [K08669; EC 3.4.21.108]
BIRC5 (120750759): baculoviral IAP repeat-containing protein 5 [K08731]
120755093: baculoviral IAP repeat-containing protein 5 [K08731]
120753460: cytochrome c [K08738]
ERN2 (120759822): serine/threonine-protein kinase/endoribonuclease IRE2 [K08852; EC 2.7.11.1, 3.1.26.-]
ERN1 (120760913): serine/threonine-protein kinase/endoribonuclease IRE1 [K08852; EC 2.7.11.1, 3.1.26.-]
EIF2AK3 (120752906): eukaryotic translation initiation factor 2-alpha kinase 3 isoform X1 [K08860; EC 2.7.11.1]
PIDD1 (120754775): leucine-rich repeats and death domain-containing protein [K10130]
PMAIP1 (120765710): phorbol-12-myristate-13-acetate-induced protein 1 [K10131]
DIABLO (120760521): diablo [K10522]
PARP3 (120758218): protein mono-ADP-ribosyltransferase 3/4 [K10798; EC 2.4.2.-]
LMNA (120764318): lamin [K12641]
BAK1 (120762948): Bcl-2 homologous antagonist/killer [K14021]
120748498: baculoviral IAP repeat-containing protein 2/3 [K16060]
BCL2L11 (120750445): Bcl-2-like protein 11 [K16341]
SEPTIN4 (120761424): LOW QUALITY PROTEIN: septin-4 [K16943]
DAB2IP (120761914): disabled homolog 2-interacting protein [K19901]
PARP1 (120750175): poly [ADP-ribose] polymerase 1 [K24070; EC 2.4.2.30]
